# Protein modification > phosphorylation > CMGC protein kinase superfamily > CDK protein kinase families > protein kinase (CDKA)

Organism: Davidia involucrata
Source: MapMan bin assignment (PLAZA 5.0)

Genes assigned to this bin (1):
- Dinv23392

Identifier: 18.4.3.1.1
Parent bin: Protein modification > phosphorylation > CMGC protein kinase superfamily > CDK protein kinase families
